Organism: Daucus carota
Source: MapMan bin assignment (PLAZA 5.0)

Genes assigned to this bin (3):
- DCAR_030558
- DCAR_030560
- DCAR_030562

MapMan bin: Coenzyme metabolism > chlorophyll metabolism > chlorophyll biosynthesis > divinyl chlorophyllide-a 8-vinyl-reductase (DVR)
Identifier: 7.13.1.7
Parent bin: Coenzyme metabolism > chlorophyll metabolism > chlorophyll biosynthesis
